A KEGG organism pathway
Organism: Xenorhabdus poinarii (Prokaryotes > Bacteria > Enterobacteria > Xenorhabdus)
Derived from the reference map by orthology, which does not show that the pathway is active here.

Reaction sequence 1 (genes listed for only part of it)
Step 1: L-Aspartate => 4-Phospho-L-aspartate. ATP + L-Aspartate <=> ADP + 4-Phospho-L-aspartate (R00480, EC 2.7.2.4). Catalysed by aspartate kinase: lysC (XPG1_3124); bifunctional aspartokinase / homoserine dehydrogenase 1: thrA (XPG1_2815); bifunctional aspartokinase / homoserine dehydrogenase 2: metL (XPG1_3575).
Step 2: 4-Phospho-L-aspartate => L-Aspartate 4-semialdehyde. L-Aspartate 4-semialdehyde + Orthophosphate + NADP+ <=> 4-Phospho-L-aspartate + NADPH + H+ (R02291, EC 1.2.1.11). Catalysed by aspartate-semialdehyde dehydrogenase: asd (XPG1_0005).
Step 3: L-Aspartate 4-semialdehyde <=> L-Homoserine. L-Homoserine + NAD+ <=> L-Aspartate 4-semialdehyde + NADH + H+ (R01773, EC 1.1.1.3). Catalysed by bifunctional aspartokinase / homoserine dehydrogenase 1: thrA; bifunctional aspartokinase / homoserine dehydrogenase 2: metL. Alternatively: L-Homoserine + NADP+ <=> L-Aspartate 4-semialdehyde + NADPH + H+ (R01775, EC 1.1.1.3). Catalysed by bifunctional aspartokinase / homoserine dehydrogenase 1: thrA; bifunctional aspartokinase / homoserine dehydrogenase 2: metL.
Step 4: L-Homoserine <=> O-Succinyl-L-homoserine. Succinyl-CoA + L-Homoserine <=> CoA + O-Succinyl-L-homoserine (R01777, EC 2.3.1.46). Catalysed by homoserine O-succinyltransferase/O-acetyltransferase: metA (XPG1_3131).
Step 5: O-Succinyl-L-homoserine => L-Cystathionine. O-Succinyl-L-homoserine + L-Cysteine <=> L-Cystathionine + Succinate (R03260, EC 2.5.1.48). Catalysed by cystathionine gamma-synthase: metB (XPG1_3576).
Step 6: From the product of step 3: L-Homoserine => O-Phospho-L-homoserine. ATP + L-Homoserine <=> ADP + O-Phospho-L-homoserine (R01771, EC 2.7.1.39). Catalysed by homoserine kinase: thrB (XPG1_2816).
Step 7: O-Phospho-L-homoserine => L-Cystathionine. Reaction R13363. No gene is listed for this step.
Step 8: L-Cystathionine => L-Homocysteine. L-Cystathionine + H2O <=> L-Homocysteine + Ammonia + Pyruvate (R01286, EC 4.4.1.13). Catalysed by cysteine-S-conjugate beta-lyase: metC (XPG1_2982); cysteine-S-conjugate beta-lyase: XPG1_0441.
Step 9: L-Homocysteine => L-Methionine. 5-Methyltetrahydropteroyltri-L-glutamate + L-Homocysteine <=> Tetrahydropteroyltri-L-glutamate + L-Methionine (R04405, EC 2.1.1.14). Catalysed by 5-methyltetrahydropteroyltriglutamate--homocysteine methyltransferase: metE (XPG1_3097).

Reaction sequence 2
Step 1: L-Serine <=> O-Acetyl-L-serine. L-Serine + Acetyl-CoA <=> O-Acetyl-L-serine + CoA (R00586, EC 2.3.1.30). Catalysed by serine O-acetyltransferase: cysE (XPG1_3619).
Step 2: O-Acetyl-L-serine + Hydrogen sulfide => L-Cysteine. O-Acetyl-L-serine + Hydrogen sulfide <=> L-Cysteine + Acetate (R00897, EC 2.5.1.47). Catalysed by cysteine synthase: cysK (XPG1_1149), XPG1_0471.

Reaction sequence 3
Step 1: L-Serine + L-Homocysteine => L-Cystathionine. L-Serine + L-Homocysteine <=> L-Cystathionine + H2O (R01290, EC 4.2.1.22). Catalysed by cystathionine beta-synthase: XPG1_0659.
Step 2: L-Cystathionine <=> L-Cysteine. L-Cystathionine + H2O <=> L-Cysteine + Ammonia + 2-Oxobutanoate (R01001, EC 4.4.1.1). Catalysed by cystathionine gamma-lyase: metC (XPG1_0660), metC (XPG1_3366).

Reaction sequence 4 (genes listed for only part of it)
Step 1: L-Methionine => S-Adenosyl-L-methionine. Orthophosphate + Diphosphate + S-Adenosyl-L-methionine <=> ATP + L-Methionine + H2O (R00177, EC 2.5.1.6). Catalysed by S-adenosylmethionine synthetase: metK (XPG1_0641).
Step 2: S-Adenosyl-L-methionine => S-Adenosyl-L-homocysteine. S-Adenosyl-L-methionine + DNA cytosine <=> S-Adenosyl-L-homocysteine + 5-Methylcytosine in DNA (R04858, EC 2.1.1.37). Catalysed by DNA (cytosine-5)-methyltransferase 1: XPG1_1000, XPG1_2016.
Step 3: S-Adenosyl-L-homocysteine => L-Homocysteine. Reaction R00192. No gene is listed for this step.
Step 4: L-Serine + L-Homocysteine => L-Cystathionine. Reaction R01290 (XPG1_0659), as in step 1 of reaction sequence 3.

Further reactions
- 5'-Methylthioadenosine => 5-Methylthio-D-ribose. 5'-Methylthioadenosine + H2O <=> Adenine + 5-Methylthio-D-ribose (R01401, EC 3.2.2.9). Catalysed by adenosylhomocysteine nucleosidase: mtnN (XPG1_0629).
- 5'-Methylthioadenosine => S-Methyl-5-thio-D-ribose 1-phosphate. 5'-Methylthioadenosine + Orthophosphate <=> Adenine + S-Methyl-5-thio-D-ribose 1-phosphate (R01402, EC 2.4.2.28). Catalysed by purine-nucleoside/S-methyl-5'-thioadenosine phosphorylase / adenosine deaminase: XPG1_2463.
- 4-Methylthio-2-oxobutanoic acid => L-Methionine. 4-Methylthio-2-oxobutanoic acid + L-Glutamate <=> L-Methionine + 2-Oxoglutarate (R07396, EC 2.6.1.57). Catalysed by aromatic-amino-acid transaminase: tyrB (XPG1_3110).
- S-Adenosyl-L-homocysteine => S-Ribosyl-L-homocysteine. S-Adenosyl-L-homocysteine + H2O <=> S-Ribosyl-L-homocysteine + Adenine (R00194, EC 3.2.2.9). Catalysed by adenosylhomocysteine nucleosidase: mtnN.
- Methanethiol => L-Methionine. O-Acetyl-L-homoserine + Methanethiol <=> L-Methionine + Acetate (R00651, EC 2.5.1.49). Catalysed by O-acetylhomoserine (thiol)-lyase: metY (XPG1_0510).
- L-Homoserine => O-Acetyl-L-homoserine. Acetyl-CoA + L-Homoserine <=> CoA + O-Acetyl-L-homoserine (R01776, EC 2.3.1.31). Catalysed by homoserine O-succinyltransferase/O-acetyltransferase: metA.
- O-Acetyl-L-homoserine => L-Homocysteine. O-Acetyl-L-homoserine + Hydrogen sulfide <=> L-Homocysteine + Acetate (R01287, EC 2.5.1.49). Catalysed by O-acetylhomoserine (thiol)-lyase: metY.
- O-Acetyl-L-homoserine => L-Homocysteine. O-Acetyl-L-homoserine + Thiosulfate + Thioredoxin + H+ <=> L-Homocysteine + Sulfite + Thioredoxin disulfide + Acetate (R02026). Catalysed by cystathionine gamma-synthase: metB; O-acetylhomoserine (thiol)-lyase: metY.
- O-Acetyl-L-homoserine => L-Cystathionine. O-Acetyl-L-homoserine + L-Cysteine <=> L-Cystathionine + Acetate (R03217, EC 2.5.1.48). Catalysed by cystathionine gamma-synthase: metB.
- O-Succinyl-L-homoserine => 2-Oxobutanoate. O-Succinyl-L-homoserine + H2O <=> 2-Oxobutanoate + Succinate + Ammonia (R00999, EC 2.5.1.48). Catalysed by cystathionine gamma-synthase: metB.
- 2-Oxobutanoate <=> (S)-2-Aminobutanoate. (S)-2-Aminobutanoate + 2-Oxoglutarate <=> 2-Oxobutanoate + L-Glutamate (R10991, EC 2.6.1.42). Catalysed by branched-chain amino acid aminotransferase: ilvE (XPG1_3494).
- (S)-2-Aminobutanoate => gamma-L-Glutamyl-L-2-aminobutyrate. ATP + L-Glutamate + (S)-2-Aminobutanoate <=> ADP + Orthophosphate + gamma-L-Glutamyl-L-2-aminobutyrate (R10993, EC 6.3.2.2). Catalysed by glutamate---cysteine ligase: gshA (XPG1_2484).
- O-Succinyl-L-homoserine => L-Homocysteine. O-Succinyl-L-homoserine + Hydrogen sulfide <=> L-Homocysteine + Succinate (R01288, EC 2.5.1.48). Catalysed by cystathionine gamma-synthase: metB.
- L-Cysteine <=> Pyruvate. L-Cysteine + H2O <=> Hydrogen sulfide + Pyruvate + Ammonia (R00782, EC 4.4.1.1, 4.4.1.13, 4.4.1.28). Catalysed by cystathionine gamma-lyase: metC; cysteine-S-conjugate beta-lyase: metC; cysteine-S-conjugate beta-lyase: XPG1_0441; L-cysteine desulfidase: XPG1_0471.
- 3-Sulfino-L-alanine => 3-Sulfinylpyruvate. 3-Sulfino-L-alanine + 2-Oxoglutarate <=> 3-Sulfinylpyruvate + L-Glutamate (R02619, EC 2.6.1.1). Catalysed by aspartate aminotransferase: aspC (XPG1_2181).
- Mercaptopyruvate => Pyruvate. Mercaptopyruvate + Thioredoxin <=> Hydrogen sulfide + Pyruvate + Thioredoxin disulfide (R03105, EC 2.8.1.2). Catalysed by thiosulfate/3-mercaptopyruvate sulfurtransferase: sseA (XPG1_2285).
- L-Cysteine <=> Mercaptopyruvate. L-Cysteine + 2-Oxoglutarate <=> Mercaptopyruvate + Glutamate (R00896, EC 2.6.1.1). Catalysed by aspartate aminotransferase: aspC.
- L-Cysteate <=> 3-Sulfopyruvate. L-Cysteate + 2-Oxoglutarate <=> 3-Sulfopyruvate + L-Glutamate (R02433, EC 2.6.1.1). Catalysed by aspartate aminotransferase: aspC.
- L-Cysteine <=> D-Cysteine (R00903, EC 5.1.1.10). Catalysed by amino-acid racemase: XPG1_3315.
- D-Cysteine => Pyruvate. D-Cysteine + H2O <=> Hydrogen sulfide + Ammonia + Pyruvate (R01874, EC 4.4.1.15). Catalysed by D-cysteine desulfhydrase: dcyD (XPG1_3368).
- L-Cystine => Thiocysteine. L-Cystine + H2O <=> Pyruvate + Ammonia + Thiocysteine (R02408, EC 4.4.1.1, 4.4.1.13). Catalysed by cystathionine gamma-lyase: metC; cysteine-S-conjugate beta-lyase: metC; cysteine-S-conjugate beta-lyase: XPG1_0441.
- L-Serine => Dehydroalanine. L-Serine <=> Dehydroalanine + H2O (R00590, EC 4.3.1.17). Catalysed by L-serine dehydratase: sdaA (XPG1_1509); L-serine/L-threonine ammonia-lyase: sds (XPG1_2397).
- O-Phospho-L-serine <=> 3-Phosphonooxypyruvate. O-Phospho-L-serine + 2-Oxoglutarate <=> 3-Phosphonooxypyruvate + L-Glutamate (R04173, EC 2.6.1.52). Catalysed by phosphoserine aminotransferase: serC (XPG1_2205).
- 3-Phosphonooxypyruvate <=> 3-Phospho-D-glycerate. 3-Phospho-D-glycerate + NAD+ <=> 3-Phosphonooxypyruvate + NADH + H+ (R01513, EC 1.1.1.95). Catalysed by D-3-phosphoglycerate dehydrogenase / 2-oxoglutarate reductase: serA (XPG1_0736).
- O-Phospho-L-serine => L-Cysteine. O-Phospho-L-serine + Hydrogen sulfide <=> L-Cysteine + Orthophosphate (R07274, EC 2.5.1.47). Catalysed by cysteine synthase: cysK, XPG1_0471.
- O-Acetyl-L-serine => S-Sulfo-L-cysteine. O-Acetyl-L-serine + Thiosulfate <=> S-Sulfo-L-cysteine + Acetate (R03132, EC 2.5.1.144). Catalysed by S-sulfo-L-cysteine synthase (O-acetyl-L-serine-dependent): cysM (XPG1_1143).
- L-Methionine S-oxide => L-Methionine. L-Methionine + Thioredoxin disulfide + H2O <=> L-Methionine S-oxide + Thioredoxin (R02025, EC 1.8.4.14). Catalysed by L-methionine (R)-S-oxide reductase: yebR (XPG1_1521).
- (2R)-3-Sulfolactate <=> 3-Sulfopyruvate. (2R)-3-Sulfolactate + NAD+ <=> 3-Sulfopyruvate + NADH + H+ (R07136, EC 1.1.1.37). Catalysed by malate dehydrogenase: mdh (XPG1_3408).

This pathway is Cysteine and methionine metabolism - Xenorhabdus poinarii.
KEGG pathway xpo00270
Class: Metabolism > Amino acid metabolism

Modules complete in this genome
- Cysteine biosynthesis, serine => cysteine (M00021)
- Cysteine biosynthesis, homocysteine + serine => cysteine (M00338)
- Methionine biosynthesis, aspartate => homoserine => methionine (M00017)
